NADH dehydrogenase in Pukyongiella litopenaei SH-1

Genome GCF_003008555.2 (Alphaproteobacteria); 15 of 15 orthologous groups present.

- NuoB, NADH:ubiquinone oxidoreductase 20 kD subunit (chain B) or related Fe-S oxidoreductase (COG0377; EC 7.1.1.2): C6Y53_RS05525 (WP_106471527.1, 177 aa)
  a ubiquinone + NADH + 5 H(+)(in) = a ubiquinol + NAD(+) + 4 H(+)(out)
- NuoD, NADH:ubiquinone oxidoreductase 49 kD subunit (chain D) (COG0649; EC 7.1.1.2): C6Y53_RS05515 (WP_106471525.1, 404 aa)
  a ubiquinone + NADH + 5 H(+)(in) = a ubiquinol + NAD(+) + 4 H(+)(out)
- NuoK, NADH:ubiquinone oxidoreductase subunit 11 or 4L (chain K) (COG0713; EC 7.1.1.2): C6Y53_RS05445 (WP_008553673.1, 101 aa)
  a ubiquinone + NADH + 5 H(+)(in) = a ubiquinol + NAD(+) + 4 H(+)(out)
- NuoA, NADH:ubiquinone oxidoreductase subunit 3 (chain A) (COG0838; EC 7.1.1.2): C6Y53_RS05530 (WP_106471528.1, 121 aa)
  a ubiquinone + NADH + 5 H(+)(in) = a ubiquinol + NAD(+) + 4 H(+)(out)
- NuoJ, NADH:ubiquinone oxidoreductase subunit 6 (chain J) (COG0839; EC 7.1.1.2): C6Y53_RS05450 (WP_106471513.1, 200 aa)
  a ubiquinone + NADH + 5 H(+)(in) = a ubiquinol + NAD(+) + 4 H(+)(out)
- NuoC, NADH:ubiquinone oxidoreductase 27 kD subunit (chain C) (COG0852; EC 7.1.1.2): C6Y53_RS05520 (WP_106471526.1, 205 aa)
  a ubiquinone + NADH + 5 H(+)(in) = a ubiquinol + NAD(+) + 4 H(+)(out)
- NuoH, NADH:ubiquinone oxidoreductase subunit 1 (chain H) (COG1005; EC 7.1.1.2): C6Y53_RS05470 (WP_106471517.1, 346 aa)
  a ubiquinone + NADH + 5 H(+)(in) = a ubiquinol + NAD(+) + 4 H(+)(out)
- NuoN, NADH:ubiquinone oxidoreductase subunit 2 (chain N) (COG1007; EC 7.1.1.2): C6Y53_RS05430 (WP_106471510.1, 478 aa)
  a ubiquinone + NADH + 5 H(+)(in) = a ubiquinol + NAD(+) + 4 H(+)(out)
- NuoM, NADH:ubiquinone oxidoreductase subunit 4 (chain M) (COG1008; EC 7.1.1.2): C6Y53_RS05435 (WP_106471511.1, 513 aa)
  a ubiquinone + NADH + 5 H(+)(in) = a ubiquinol + NAD(+) + 4 H(+)(out)
- NuoL, Membrane H+-translocase/NADH:ubiquinone oxidoreductase subunit 5 (chain L)/Multisubunit Na+/H+ antiporter, MnhA subunit (COG1009; EC 7.1.1.2): C6Y53_RS05440 (WP_106471512.1, 711 aa), C6Y53_RS13620 (WP_106474112.1, 952 aa)
  a ubiquinone + NADH + 5 H(+)(in) = a ubiquinol + NAD(+) + 4 H(+)(out)
- NuoG, NADH dehydrogenase/NADH:ubiquinone oxidoreductase 75 kD subunit (chain G) (COG1034; EC 7.1.1.2): C6Y53_RS05475 (WP_106471518.1, 673 aa)
  a ubiquinone + NADH + 5 H(+)(in) = a ubiquinol + NAD(+) + 4 H(+)(out)
- NuoI, Formate hydrogenlyase subunit 6/NADH:ubiquinone oxidoreductase 23 kD subunit (chain I) (COG1143; EC 7.1.1.2): C6Y53_RS05460 (WP_106471515.1, 164 aa)
  a ubiquinone + NADH + 5 H(+)(in) = a ubiquinol + NAD(+) + 4 H(+)(out)
- NuoF, NADH:ubiquinone oxidoreductase, NADH-binding 51 kD subunit (chain F) (COG1894; EC 7.1.1.2): C6Y53_RS04080 (WP_106471263.1, 561 aa), C6Y53_RS05495 (WP_106471521.1, 431 aa)
  a ubiquinone + NADH + 5 H(+)(in) = a ubiquinol + NAD(+) + 4 H(+)(out)
- NuoE, NADH:ubiquinone oxidoreductase 24 kD subunit (chain E) (COG1905; EC 7.1.1.2): C6Y53_RS04080 (WP_106471263.1, 561 aa), C6Y53_RS05505 (WP_106471523.1, 396 aa)
  a ubiquinone + NADH + 5 H(+)(in) = a ubiquinol + NAD(+) + 4 H(+)(out)
- NDUFA12, NADH:ubiquinone oxidoreductase NDUFA12 subunit (Leigh syndrome) (COG3761): C6Y53_RS00385 (WP_106470631.1, 127 aa)
